Biosynthesis of antibiotics in Saccharomyces eubayanus (part 3 of 3)
Subsystem of ecModel_batch_improved (Yeast-Species-GEMs, ec_Saccharomyces_eubayanus_GEM), a genome-scale metabolic model of Saccharomyces eubayanus. It holds 493 reactions and 199 genes.

reaction | equation | compartment | EC | gene rule | PMID
r_1088_REVNo2: valine transaminase, mitochondiral (reversible) (No2) | 2.584e-07 prot_A0A0L8RHA7 [cytoplasm] + pmet_r_1088_REV [mitochondrion] -> 2-oxoglutarate [mitochondrion] + L-valine [mitochondrion] | several | - | A0A0L8RHA7_SACEU | -
arm_r_0761: N-acteylglutamate synthase (arm) | acetyl-CoA + L-glutamate -> pmet_r_0761 | mitochondrion | - | A0A0L8RGI0_SACEU or A0A0L8RD81_SACEU | -
r_0761No1: N-acteylglutamate synthase (No1) | pmet_r_0761 [mitochondrion] + 1.1273e-06 prot_A0A0L8RGI0 [cytoplasm] -> CoA [mitochondrion] + H+ [mitochondrion] + N-acetyl-L-glutamate [mitochondrion] | several | - | A0A0L8RGI0_SACEU | -
r_0115: acetylglutamate kinase | ATP + N-acetyl-L-glutamate -> ADP + N-acetyl-L-gamma-glutamyl phosphate | mitochondrion | 1.2.1.38, 2.7.2.8 | A0A0L8RKI9_SACEU | -
r_0759: N-acetyl-g-glutamyl-phosphate reductase | H+ + N-acetyl-L-gamma-glutamyl phosphate + NADPH -> 2-acetamido-5-oxopentanoate + NADP(+) + phosphate | mitochondrion | 1.2.1.38, 2.7.2.8 | A0A0L8RKI9_SACEU | -
r_0175: aldehyde dehydrogenase (acetylaldehyde, NADP) | acetaldehyde + H2O + NADP(+) -> acetate + 2 H+ + NADPH | mitochondrion | 1.2.1.5 | A0A0L8R9Z8_SACEU or A0A0L8RBL6_SACEU or A0A0L8RKK9_SACEU | -
r_0178: aldehyde dehydrogenase (indole-3-acetaldehyde, NADP) | H2O + indol-3-ylacetaldehyde + NADP(+) -> 2 H+ + indole-3-acetate + NADPH | mitochondrion | 1.2.1.5 | A0A0L8R9Z8_SACEU or A0A0L8RBL6_SACEU or A0A0L8RKK9_SACEU | -
arm_r_2131: isocitrate dehydrogenase (arm) | isocitrate + NADP(+) -> pmet_r_2131 | mitochondrion | - | A0A0L8RER2_SACEU or A0A0L8RD82_SACEU or A0A0L8RMC1_SACEU | -
r_2131No1: isocitrate dehydrogenase (No1) | 4.7646e-06 prot_A0A0L8RER2 [cytoplasm] + pmet_r_2131 [mitochondrion] -> 2-oxoglutarate [mitochondrion] + CO2 [mitochondrion] + NADPH [mitochondrion] | several | - | A0A0L8RER2_SACEU | -
r_2131No2: isocitrate dehydrogenase (No2) | 4.7646e-06 prot_A0A0L8RD82 [cytoplasm] + pmet_r_2131 [mitochondrion] -> 2-oxoglutarate [mitochondrion] + CO2 [mitochondrion] + NADPH [mitochondrion] | several | - | A0A0L8RD82_SACEU | -
r_2131No3: isocitrate dehydrogenase (No3) | 4.7646e-06 prot_A0A0L8RMC1 [cytoplasm] + pmet_r_2131 [mitochondrion] -> 2-oxoglutarate [mitochondrion] + CO2 [mitochondrion] + NADPH [mitochondrion] | several | - | A0A0L8RMC1_SACEU | -
arm_r_0761_REV: N-acteylglutamate synthase (reversible) (arm) | CoA + H+ + N-acetyl-L-glutamate -> pmet_r_0761_REV | mitochondrion | - | A0A0L8RGI0_SACEU or A0A0L8RD81_SACEU | -
r_0761_REVNo1: N-acteylglutamate synthase (reversible) (No1) | 1.1273e-06 prot_A0A0L8RGI0 [cytoplasm] + pmet_r_0761_REV [mitochondrion] -> acetyl-CoA [mitochondrion] + L-glutamate [mitochondrion] | several | - | A0A0L8RGI0_SACEU | -
r_0560No1: hydroxymethylglutaryl CoA synthase (No1) | acetoacetyl-CoA [mitochondrion] + acetyl-CoA [mitochondrion] + H2O [mitochondrion] + 0.0041646 prot_A0A0L8RCR8 [cytoplasm] -> 3-hydroxy-3-methylglutaryl-CoA [mitochondrion] + CoA [mitochondrion] + H+ [mitochondrion] | several | - | A0A0L8RCR8_SACEU | -
r_0818No1: ornithine transacetylase (No1) | L-glutamate [mitochondrion] + N(2)-acetyl-L-ornithine [mitochondrion] + 1.1273e-06 prot_A0A0L8RD81 [cytoplasm] -> N-acetyl-L-glutamate [mitochondrion] + ornithine [mitochondrion] | several | - | A0A0L8RD81_SACEU | -
r_0761_REVNo2: N-acteylglutamate synthase (reversible) (No2) | 1.1273e-06 prot_A0A0L8RD81 [cytoplasm] + pmet_r_0761_REV [mitochondrion] -> acetyl-CoA [mitochondrion] + L-glutamate [mitochondrion] | several | - | A0A0L8RD81_SACEU | -
r_0761No2: N-acteylglutamate synthase (No2) | pmet_r_0761 [mitochondrion] + 1.1273e-06 prot_A0A0L8RD81 [cytoplasm] -> CoA [mitochondrion] + H+ [mitochondrion] + N-acetyl-L-glutamate [mitochondrion] | several | - | A0A0L8RD81_SACEU | -
r_1088No2: valine transaminase, mitochondiral (No2) | 2.2474e-07 prot_A0A0L8RHA7 [cytoplasm] + pmet_r_1088 [mitochondrion] -> 3-methyl-2-oxobutanoate [mitochondrion] + L-glutamate [mitochondrion] | several | - | A0A0L8RHA7_SACEU | -
r_0713_REVNo1: malate dehydrogenase (reversible) (No1) | H+ [mitochondrion] + NADH [mitochondrion] + oxaloacetate [mitochondrion] + 6.101e-08 prot_A0A0L8RFN6 [cytoplasm] -> (S)-malate [mitochondrion] + NAD [mitochondrion] | several | - | A0A0L8RFN6_SACEU | -
r_1021No2: succinate dehydrogenase (ubiquinone-6) (No2) | pmet_r_1021 [mitochondrion] + 1.6633e-06 prot_A0A0L8RE24 [cytoplasm] + 1.6633e-06 prot_A0A0L8RGK6 [cytoplasm] + 1.6633e-06 prot_A0A0L8RNK5 [cytoplasm] + 1.6633e-06 prot_A0A0L8RFI9 [cytoplasm] -> fumarate [mitochondrion] + ubiquinol-6 [mitochondrion] | several | - | A0A0L8RNK5_SACEU and A0A0L8RGK6_SACEU and A0A0L8RFI9_SACEU and A0A0L8RE24_SACEU | -
r_1021No3: succinate dehydrogenase (ubiquinone-6) (No3) | pmet_r_1021 [mitochondrion] + 1.6633e-06 prot_A0A0L8RDD6 [cytoplasm] + 1.6633e-06 prot_A0A0L8RE24 [cytoplasm] + 1.6633e-06 prot_A0A0L8RGK6 [cytoplasm] + 1.6633e-06 prot_A0A0L8REJ8 [cytoplasm] -> fumarate [mitochondrion] + ubiquinol-6 [mitochondrion] | several | - | A0A0L8RNK5_SACEU and A0A0L8RGK6_SACEU and A0A0L8RDD6_SACEU and A0A0L8RE24_SACEU | -
r_1021No4: succinate dehydrogenase (ubiquinone-6) (No4) | pmet_r_1021 [mitochondrion] + 1.6633e-06 prot_A0A0L8RE24 [cytoplasm] + 1.6633e-06 prot_A0A0L8RGK6 [cytoplasm] + 1.6633e-06 prot_A0A0L8RFI9 [cytoplasm] + 1.6633e-06 prot_A0A0L8REJ8 [cytoplasm] -> fumarate [mitochondrion] + ubiquinol-6 [mitochondrion] | several | - | A0A0L8RNK5_SACEU and A0A0L8RGK6_SACEU and A0A0L8RFI9_SACEU and A0A0L8RE24_SACEU | -
r_0700_REVNo2: leucine transaminase (reversible) (No2) | 2.584e-07 prot_A0A0L8RHA7 [cytoplasm] + pmet_r_0700_REV [mitochondrion] -> 2-oxoglutarate [mitochondrion] + L-leucine [mitochondrion] | several | - | A0A0L8RHA7_SACEU | -
r_0700No2: leucine transaminase (No2) | 3.0933e-07 prot_A0A0L8RHA7 [cytoplasm] + pmet_r_0700 [mitochondrion] -> 4-methyl-2-oxopentanoate [mitochondrion] + L-glutamate [mitochondrion] | several | - | A0A0L8RHA7_SACEU | -
r_0664_REVNo2: isoleucine transaminase (reversible) (No2) | 2.584e-07 prot_A0A0L8RHA7 [cytoplasm] + pmet_r_0664_REV [mitochondrion] -> 2-oxoglutarate [mitochondrion] + L-isoleucine [mitochondrion] | several | - | A0A0L8RHA7_SACEU | -
r_0664No2: isoleucine transaminase (No2) | 2.584e-07 prot_A0A0L8RHA7 [cytoplasm] + pmet_r_0664 [mitochondrion] -> (S)-3-methyl-2-oxopentanoate [mitochondrion] + L-glutamate [mitochondrion] | several | - | A0A0L8RHA7_SACEU | -
arm_r_0280_REV: cis-aconitate(3-) to isocitrate (reversible) (arm) | isocitrate -> pmet_r_0280_REV | mitochondrion | - | A0A0L8REX6_SACEU or A0A0L8RGC2_SACEU | -
r_0280_REVNo1: cis-aconitate(3-) to isocitrate (reversible) (No1) | 1.382e-10 prot_A0A0L8REX6 [cytoplasm] + pmet_r_0280_REV [mitochondrion] -> cis-aconitate [mitochondrion] + H2O [mitochondrion] | several | - | A0A0L8REX6_SACEU | -
arm_r_0302_REV: citrate to cis-aconitate(3-) (reversible) (arm) | cis-aconitate + H2O -> pmet_r_0302_REV | mitochondrion | - | A0A0L8REX6_SACEU or A0A0L8RGC2_SACEU | -
r_0302_REVNo1: citrate to cis-aconitate(3-) (reversible) (No1) | 1.382e-10 prot_A0A0L8REX6 [cytoplasm] + pmet_r_0302_REV [mitochondrion] -> citrate [mitochondrion] | several | - | A0A0L8REX6_SACEU | -
r_0302_REVNo2: citrate to cis-aconitate(3-) (reversible) (No2) | 1.382e-10 prot_A0A0L8RGC2 [cytoplasm] + pmet_r_0302_REV [mitochondrion] -> citrate [mitochondrion] | several | - | A0A0L8RGC2_SACEU | -
r_0280_REVNo2: cis-aconitate(3-) to isocitrate (reversible) (No2) | 1.382e-10 prot_A0A0L8RGC2 [cytoplasm] + pmet_r_0280_REV [mitochondrion] -> cis-aconitate [mitochondrion] + H2O [mitochondrion] | several | - | A0A0L8RGC2_SACEU | -
r_0280No2: cis-aconitate(3-) to isocitrate (No2) | pmet_r_0280 [mitochondrion] + 1.382e-10 prot_A0A0L8RGC2 [cytoplasm] -> isocitrate [mitochondrion] | several | - | A0A0L8RGC2_SACEU | -
r_0302No2: citrate to cis-aconitate(3-) (No2) | 1.382e-10 prot_A0A0L8RGC2 [cytoplasm] + pmet_r_0302 [mitochondrion] -> cis-aconitate [mitochondrion] + H2O [mitochondrion] | several | - | A0A0L8RGC2_SACEU | -
r_0113No2: acetyl-CoA synthetase (No2) | 4.1708e-06 prot_A0A0L8RF76 [cytoplasm] + pmet_r_0113 [mitochondrion] -> acetyl-CoA [mitochondrion] + AMP [mitochondrion] + diphosphate [mitochondrion] | several | - | A0A0L8RF76_SACEU | -
r_0176: aldehyde dehydrogenase (indole-3-acetaldehyde, NAD) | H2O + indol-3-ylacetaldehyde + NAD -> 2 H+ + indole-3-acetate + NADH | mitochondrion | 1.2.1.5 | A0A0L8R9Z8_SACEU or A0A0L8RBL6_SACEU or A0A0L8RKK9_SACEU | -
r_0180: aldehyde dehydrogenase (isoamyl alcohol, NAD) | 3-methylbutanal + H+ + NADH -> isoamylol + NAD | mitochondrion | 1.1.1.1 | A0A0L8RHR5_SACEU or A0A0L8RHR5_SACEU or A0A0L8RMS4_SACEU or A0A0L8RDA2_SACEU or A0A0L8RKY0_SACEU | -
r_0183: aldehyde dehydrogenase (isobutyl alcohol, NAD) | H+ + isobutyraldehyde + NADH -> isobutanol + NAD | mitochondrion | 1.1.1.1 | A0A0L8RHR5_SACEU or A0A0L8RHR5_SACEU or A0A0L8RMS4_SACEU or A0A0L8RDA2_SACEU or A0A0L8RKY0_SACEU | -
r_0187: aldehyde dehydrogenase (tryptophol, NAD) | H+ + indol-3-ylacetaldehyde + NADH -> NAD + tryptophol | mitochondrion | 1.1.1.1 | A0A0L8RHR5_SACEU or A0A0L8RHR5_SACEU or A0A0L8RMS4_SACEU or A0A0L8RDA2_SACEU or A0A0L8RKY0_SACEU | -
r_0201: Aminobutyraldehyde dehydrogenase | 4-aminobutanal + H2O + NAD -> gamma-aminobutyrate + 2 H+ + NADH | mitochondrion | 1.2.1.5 | A0A0L8R9Z8_SACEU or A0A0L8RBL6_SACEU or A0A0L8RKK9_SACEU | -
r_0244: C-s24 sterol reductase | ergosta-5,7,22,24(28)-tetraen-3beta-ol + H+ + NADPH -> ergosterol + NADP(+) | endoplasmic reticulum | 1.3.1.71 | A0A0L8RJ03_SACEU | -
r_0312: cysteine synthase | hydrogen sulfide + O-acetyl-L-serine -> acetate + H+ + L-cysteine | cytoplasm | 2.5.1.47, 2.5.1.49 | A0A0L8REW1_SACEU | -
r_0675: L-allo-threonine aldolase | L-allothreonine -> acetaldehyde + L-glycine | cytoplasm | 4.1.2.48 | A0A0L8RK91_SACEU | -
r_0692: L-threonine deaminase | L-threonine -> 2-oxobutanoate + ammonium | cytoplasm | 4.3.1.17, 4.3.1.19 | Saccharomyces_eubayanus@Seq_811 | -
r_0693: L-threonine deaminase | L-threonine -> 2-oxobutanoate + ammonium | mitochondrion | 4.3.1.19 | A0A0L8RLL0_SACEU | -
arm_r_0016: 2-aceto-2-hydroxybutanoate synthase (arm) | 2-oxobutanoate + H+ + pyruvate -> pmet_r_0016 | mitochondrion | - | (A0A0L8RMZ9_SACEU and A0A0L8RDY9_SACEU) or A0A0L8RDY9_SACEU | -
r_0016No1: 2-aceto-2-hydroxybutanoate synthase (No1) | pmet_r_0016 [mitochondrion] + 1.7253e-05 prot_A0A0L8RDY9 [cytoplasm] + 1.7253e-05 prot_A0A0L8RMZ9 [cytoplasm] -> (S)-2-acetyl-2-hydroxybutanoate [mitochondrion] + CO2 [mitochondrion] | several | - | A0A0L8RMZ9_SACEU and A0A0L8RDY9_SACEU | -
r_0669No1: ketol-acid reductoisomerase (2-aceto-2-hydroxybutanoate) (No1) | (S)-2-acetyl-2-hydroxybutanoate [mitochondrion] + H+ [mitochondrion] + NADPH [mitochondrion] + 0.00039683 prot_A0A0L8RF71 [cytoplasm] -> (2R,3R)-2,3-dihydroxy-3-methylpentanoate [mitochondrion] + NADP(+) [mitochondrion] | several | - | A0A0L8RF71_SACEU | -
r_0353: dihydroxy-acid dehydratase (2,3-dihydroxy-3-methylpentanoate) | (2R,3R)-2,3-dihydroxy-3-methylpentanoate -> (S)-3-methyl-2-oxopentanoate + H2O | mitochondrion | 4.2.1.9 | A0A0L8RGQ5_SACEU | -
r_0016No2: 2-aceto-2-hydroxybutanoate synthase (No2) | pmet_r_0016 [mitochondrion] + 1.7253e-05 prot_A0A0L8RDY9 [cytoplasm] -> (S)-2-acetyl-2-hydroxybutanoate [mitochondrion] + CO2 [mitochondrion] | several | - | A0A0L8RDY9_SACEU | -
r_0698: lanosterol synthase | (S)-2,3-epoxysqualene -> lanosterol | cytoplasm | 5.4.99.7 | A0A0L8RJ09_SACEU | -
r_0317No1: cytochrome P450 lanosterol 14-alpha-demethylase (NADP) (No1) | 2 H+ + lanosterol + 3 NADPH + 3 oxygen + 8.1699e-05 prot_A0A0L8RBD7 + 8.1699e-05 prot_A0A0L8RI31 -> 4,4-dimethyl-5alpha-cholesta-8,14,24-trien-3beta-ol + formate + 4 H2O + 3 NADP(+) | cytoplasm | - | A0A0L8RBD7_SACEU and A0A0L8RI31_SACEU | -
r_0231: C-14 sterol reductase | 4,4-dimethyl-5alpha-cholesta-8,14,24-trien-3beta-ol + H+ + NADPH -> 14-demethyllanosterol + NADP(+) | cytoplasm | 1.3.1.70 | A0A0L8RBT3_SACEU | -
r_0241: C-4 sterol methyl oxidase (4,4-dimethylzymosterol) | 14-demethyllanosterol + 3 H+ + 3 NADPH + 3 oxygen -> 4beta-methylzymosterol-4alpha-carboxylic acid + 4 H2O + 3 NADP(+) | cytoplasm | 1.14.13.72 | A0A0L8RJD9_SACEU | -
r_0235: C-3 sterol dehydrogenase (4-methylzymosterol) | 4beta-methylzymosterol-4alpha-carboxylic acid + NAD -> 3-dehydro-4-methylzymosterol + CO2 + H+ + NADH | cytoplasm | 1.1.1.170 | A0A0L8RJ83_SACEU | -
r_0236: C-3 sterol keto reductase (4-methylzymosterol) | 3-dehydro-4-methylzymosterol + H+ + NADPH -> 4alpha-methylzymosterol + NADP(+) | cytoplasm | 1.1.1.270 | A0A0L8RF24_SACEU | -
r_0238: C-4 methyl sterol oxidase | 4alpha-methylzymosterol + H+ + NADPH + oxygen -> H2O + NADP(+) + zymosterol intermediate 1a | cytoplasm | 1.14.13.72 | A0A0L8RJD9_SACEU | -
r_0239: C-4 methyl sterol oxidase | H+ + NADPH + oxygen + zymosterol intermediate 1a -> 2 H2O + NADP(+) + zymosterol intermediate 1b | cytoplasm | 1.14.13.72 | A0A0L8RJD9_SACEU | -
r_0240: C-4 methyl sterol oxidase | H+ + NADPH + oxygen + zymosterol intermediate 1b -> H2O + NADP(+) + zymosterol intermediate 1c | cytoplasm | 1.14.13.72 | A0A0L8RJD9_SACEU | -
r_1010: squalene epoxidase (NAD) | H+ + NADH + oxygen + squalene -> (S)-2,3-epoxysqualene + H2O + NAD | endoplasmic reticulum | 1.14.14.17 | A0A0L8RJN1_SACEU | -
r_1011: squalene epoxidase (NADP) | H+ + NADPH + oxygen + squalene -> (S)-2,3-epoxysqualene + H2O + NADP(+) | endoplasmic reticulum | 1.14.14.17 | A0A0L8RJN1_SACEU | -
r_1040: threonine aldolase | L-threonine -> acetaldehyde + L-glycine | cytoplasm | 4.1.2.48 | A0A0L8RK91_SACEU | -
r_2145: 3-oxoacyl-ACP reductase (3-hydroxybutanoyl-ACP) | H+ + NADPH + acetoacetyl-ACP -> NADP(+) + 3-hydroxybutanoyl-ACP | mitochondrion | 1.1.1.100 | A0A0L8RGE2_SACEU | -
r_2146: 3-oxoacyl-ACP reductase (3-hydroxyhexanoyl-ACP) | H+ + NADPH + 3-oxo-hexanoyl-ACP -> NADP(+) + 3-hydroxyhexanoyl-ACP | mitochondrion | 1.1.1.100 | A0A0L8RGE2_SACEU | -
r_2147: 3-oxoacyl-ACP reductase (3-hydroxyoctanoyl-ACP) | H+ + NADPH + 3-oxo-octanoyl-ACP -> NADP(+) + 3-hydroxyoctanoyl-ACP | mitochondrion | 1.1.1.100 | A0A0L8RGE2_SACEU | -
r_2283: acetyl-CoA C-acyltransferase (acetyl-CoA) | CoA + acetoacetyl-CoA -> 2 acetyl-CoA | peroxisome | 2.3.1.16 | A0A0L8RH01_SACEU | -
r_2284: acetyl-CoA C-acyltransferase (butanoyl-CoA) | CoA + 3-oxohexanoyl-CoA -> acetyl-CoA + butanoyl-CoA | peroxisome | 2.3.1.16 | A0A0L8RH01_SACEU | -
r_2285: acetyl-CoA C-acyltransferase (hexanoyl-CoA) | CoA + 3-oxooctanoyl-CoA -> acetyl-CoA + hexanoyl-CoA | peroxisome | 2.3.1.16 | A0A0L8RH01_SACEU | -
r_2286: acetyl-CoA C-acyltransferase (stearoyl-CoA) | CoA + 3-oxoicosanoyl-CoA -> acetyl-CoA + stearoyl-CoA | peroxisome | 2.3.1.16 | A0A0L8RH01_SACEU | -
r_2287: acetyl-CoA C-acyltransferase (icosanoyl-CoA) | CoA + 3-oxodocosanoyl-CoA -> acetyl-CoA + icosanoyl-CoA | peroxisome | 2.3.1.16 | A0A0L8RH01_SACEU | -
r_2288: acetyl-CoA C-acyltransferase (docosanoyl-CoA) | CoA + 3-oxotetracosanoyl-CoA -> acetyl-CoA + docosanoyl-CoA | peroxisome | 2.3.1.16 | A0A0L8RH01_SACEU | -
r_2289: acetyl-CoA C-acyltransferase (cis-tetradec-7-enoyl-CoA) | CoA + 3-oxo-cis-hexadec-9-enoyl-CoA -> acetyl-CoA + cis-tetradec-7-enoyl-CoA | peroxisome | 2.3.1.16 | A0A0L8RH01_SACEU | -
r_2290: acetyl-CoA C-acyltransferase (cis-dodec-5-enoyl-CoA) | CoA + 3-oxo-cis-tetradec-7-enoyl-CoA -> acetyl-CoA + cis-dodec-5-enoyl-CoA | peroxisome | 2.3.1.16 | A0A0L8RH01_SACEU | -
r_2291: acetyl-CoA C-acyltransferase (cis-dec-3-enoyl-CoA) | CoA + 3-oxo-cis-dodec-5-enoyl-CoA -> acetyl-CoA + cis-dec-3-enoyl-CoA | peroxisome | 2.3.1.16 | A0A0L8RH01_SACEU | -
r_2292: acetyl-CoA C-acyltransferase (cis-hexadec-7-enoyl-CoA) | CoA + 3-oxo-cis-octadec-9-enoyl-CoA -> acetyl-CoA + cis-hexadec-7-enoyl-CoA | peroxisome | 2.3.1.16 | A0A0L8RH01_SACEU | -
r_2293: acetyl-CoA C-acyltransferase (cis-tetradec-5-enoyl-CoA) | CoA + 3-oxo-cis-hexadec-7-enoyl-CoA -> acetyl-CoA + cis-tetradec-5-enoyl-CoA | peroxisome | 2.3.1.16 | A0A0L8RH01_SACEU | -
r_2294: acetyl-CoA C-acyltransferase (cis-dodec-3-enoyl-CoA) | CoA + 3-oxo-cis-tetradec-5-enoyl-CoA -> acetyl-CoA + cis-dodec-3-enoyl-CoA | peroxisome | 2.3.1.16 | A0A0L8RH01_SACEU | -
r_0020No1: 2-deoxy-D-arabino-heptulosonate 7-phosphate synthetase (No1) | D-erythrose 4-phosphate [mitochondrion] + H2O [mitochondrion] + phosphoenolpyruvate [mitochondrion] + 2.3742e-05 prot_A0A0L8RNZ6 [cytoplasm] -> 7-phospho-2-dehydro-3-deoxy-D-arabino-heptonic acid [mitochondrion] + phosphate [mitochondrion] | several | - | A0A0L8RNZ6_SACEU | -
arm_r_0029: 2-oxo-4-methyl-3-carboxypentanoate decarboxylation (arm) | (2S)-2-isopropyl-3-oxosuccinate + H+ -> pmet_r_0029 | cytoplasm | - | A0A0L8RIJ8_SACEU or A0A0L8RHA7_SACEU | -
r_0029No1: 2-oxo-4-methyl-3-carboxypentanoate decarboxylation (No1) | 2.2474e-07 prot_A0A0L8RIJ8 + pmet_r_0029 -> 4-methyl-2-oxopentanoate + CO2 | cytoplasm | - | A0A0L8RIJ8_SACEU | -
r_0029No2: 2-oxo-4-methyl-3-carboxypentanoate decarboxylation (No2) | 2.2474e-07 prot_A0A0L8RHA7 + pmet_r_0029 -> 4-methyl-2-oxopentanoate + CO2 | cytoplasm | - | A0A0L8RHA7_SACEU | -
arm_r_0030: 2-oxo-4-methyl-3-carboxypentanoate decarboxylation (arm) | (2S)-2-isopropyl-3-oxosuccinate + H+ -> pmet_r_0030 | mitochondrion | - | A0A0L8RIJ8_SACEU or A0A0L8RHA7_SACEU | -
r_0030No1: 2-oxo-4-methyl-3-carboxypentanoate decarboxylation (No1) | 2.2474e-07 prot_A0A0L8RIJ8 [cytoplasm] + pmet_r_0030 [mitochondrion] -> 4-methyl-2-oxopentanoate [mitochondrion] + CO2 [mitochondrion] | several | - | A0A0L8RIJ8_SACEU | -
r_0030No2: 2-oxo-4-methyl-3-carboxypentanoate decarboxylation (No2) | 2.2474e-07 prot_A0A0L8RHA7 [cytoplasm] + pmet_r_0030 [mitochondrion] -> 4-methyl-2-oxopentanoate [mitochondrion] + CO2 [mitochondrion] | several | - | A0A0L8RHA7_SACEU | -
arm_r_0097: acetolactate synthase (arm) | H+ + 2 pyruvate -> pmet_r_0097 | mitochondrion | - | (A0A0L8RMZ9_SACEU and A0A0L8RDY9_SACEU) or A0A0L8RDY9_SACEU | -
r_0097No1: acetolactate synthase (No1) | 3.4507e-05 prot_A0A0L8RDY9 [cytoplasm] + 3.4507e-05 prot_A0A0L8RMZ9 [cytoplasm] + pmet_r_0097 [mitochondrion] -> 2-acetyllactic acid [mitochondrion] + CO2 [mitochondrion] | several | - | A0A0L8RMZ9_SACEU and A0A0L8RDY9_SACEU | -
r_0096No1: acetohydroxy acid isomeroreductase (No1) | 2-acetyllactic acid [mitochondrion] + H+ [mitochondrion] + NADPH [mitochondrion] + 0.00039683 prot_A0A0L8RF71 [cytoplasm] -> (R)-2,3-dihydroxy-3-methylbutanoate [mitochondrion] + NADP(+) [mitochondrion] | several | - | A0A0L8RF71_SACEU | -
r_0352: dihydroxy-acid dehydratase (2,3-dihydroxy-3-methylbutanoate) | (R)-2,3-dihydroxy-3-methylbutanoate -> 3-methyl-2-oxobutanoate + H2O | mitochondrion | 4.2.1.9 | A0A0L8RGQ5_SACEU | -
r_0097No2: acetolactate synthase (No2) | 3.4507e-05 prot_A0A0L8RDY9 [cytoplasm] + pmet_r_0097 [mitochondrion] -> 2-acetyllactic acid [mitochondrion] + CO2 [mitochondrion] | several | - | A0A0L8RDY9_SACEU | -
arm_r_0114: acetyl-CoA synthetase nuclear (arm) | acetate + ATP + CoA -> pmet_r_0114 | nucleus | - | A0A0L8RQA0_SACEU or A0A0L8RF76_SACEU | -
r_0114No1: acetyl-CoA synthetase nuclear (No1) | 4.1708e-06 prot_A0A0L8RQA0 [cytoplasm] + pmet_r_0114 [nucleus] -> acetyl-CoA [nucleus] + AMP [nucleus] + diphosphate [nucleus] | several | - | A0A0L8RQA0_SACEU | -
r_0543: homocitrate synthase | 2-oxoglutarate + acetyl-CoA + H2O -> CoA + H+ + homocitrate | nucleus | 2.3.3.14 | A0A0L8RL97_SACEU or A0A0L8RM32_SACEU | -
r_0114No2: acetyl-CoA synthetase nuclear (No2) | 4.1708e-06 prot_A0A0L8RF76 [cytoplasm] + pmet_r_0114 [nucleus] -> acetyl-CoA [nucleus] + AMP [nucleus] + diphosphate [nucleus] | several | - | A0A0L8RF76_SACEU | -
arm_r_0148: adenylate kinase (arm) | AMP + ATP -> pmet_r_0148 | cytoplasm | - | A0A0L8RLA9_SACEU or A0A0L8RNL6_SACEU | -
r_0148No1: adenylate kinase (No1) | pmet_r_0148 + 5.5556e-06 prot_A0A0L8RLA9 -> 2 ADP | cytoplasm | - | A0A0L8RLA9_SACEU | -
r_0148No2: adenylate kinase (No2) | pmet_r_0148 + 5.5556e-06 prot_A0A0L8RNL6 -> 2 ADP | cytoplasm | - | A0A0L8RNL6_SACEU | -
arm_r_0169: aldehyde dehydrogenase (2-phenylethanol, NAD) (arm) | H+ + NADH + phenylacetaldehyde -> pmet_r_0169 | cytoplasm | - | A0A0L8RHR5_SACEU or A0A0L8RL32_SACEU or A0A0L8RHR5_SACEU or A0A0L8RMS4_SACEU or A0A0L8RDA2_SACEU | -
r_0169No1: aldehyde dehydrogenase (2-phenylethanol, NAD) (No1) | 8.0515e-06 prot_A0A0L8RHR5 + pmet_r_0169 -> 2-phenylethanol + NAD | cytoplasm | - | A0A0L8RHR5_SACEU | -
r_0169No2: aldehyde dehydrogenase (2-phenylethanol, NAD) (No2) | 8.0515e-06 prot_A0A0L8RL32 + pmet_r_0169 -> 2-phenylethanol + NAD | cytoplasm | - | A0A0L8RL32_SACEU | -
r_0169No3: aldehyde dehydrogenase (2-phenylethanol, NAD) (No3) | 8.0515e-06 prot_A0A0L8RMS4 + pmet_r_0169 -> 2-phenylethanol + NAD | cytoplasm | - | A0A0L8RHR5_SACEU | -
r_0169No4: aldehyde dehydrogenase (2-phenylethanol, NAD) (No4) | 8.0515e-06 prot_A0A0L8RDA2 + pmet_r_0169 -> 2-phenylethanol + NAD | cytoplasm | - | A0A0L8RMS4_SACEU | -
r_0255No1: catalase (No1) | 2 hydrogen peroxide + 2.2222e-09 prot_A0A0L8RK92 -> 2 H2O + oxygen | cytoplasm | - | A0A0L8RK92_SACEU | -
r_0256No1: catalase (No1) | 2 hydrogen peroxide [peroxisome] + 2.2222e-09 prot_A0A0L8RPJ1 [cytoplasm] -> 2 H2O [peroxisome] + oxygen [peroxisome] | several | - | A0A0L8RPJ1_SACEU | -
r_0443No1: formaldehyde dehydrogenase (No1) | formaldehyde + glutathione + NAD + 3.1458e-06 prot_A0A0L8RL32 -> H+ + NADH + S-formylglutathione | cytoplasm | - | A0A0L8RL32_SACEU | -
arm_r_0533: hexokinase (D-fructose:ATP) (arm) | ATP + D-fructose -> pmet_r_0533 | cytoplasm | - | A0A0L8RIF7_SACEU or A0A0L8RF89_SACEU or A0A0L8RL34_SACEU | -
r_0533No1: hexokinase (D-fructose:ATP) (No1) | pmet_r_0533 + 4.9781e-06 prot_A0A0L8RIF7 -> ADP + D-fructose 6-phosphate + H+ | cytoplasm | - | A0A0L8RIF7_SACEU | -
r_0533No2: hexokinase (D-fructose:ATP) (No2) | pmet_r_0533 + 4.9781e-06 prot_A0A0L8RF89 -> ADP + D-fructose 6-phosphate + H+ | cytoplasm | - | A0A0L8RF89_SACEU | -
r_0533No3: hexokinase (D-fructose:ATP) (No3) | pmet_r_0533 + 4.9781e-06 prot_A0A0L8RL34 -> ADP + D-fructose 6-phosphate + H+ | cytoplasm | - | A0A0L8RL34_SACEU | -
arm_r_0534: hexokinase (D-glucose:ATP) (arm) | ATP + D-glucose -> pmet_r_0534 | cytoplasm | - | A0A0L8RIF7_SACEU or A0A0L8RMG9_SACEU or A0A0L8RPT1_SACEU or A0A0L8RF89_SACEU or A0A0L8RL34_SACEU | -
r_0534No1: hexokinase (D-glucose:ATP) (No1) | 4.9781e-06 prot_A0A0L8RIF7 + pmet_r_0534 -> ADP + D-glucose 6-phosphate + H+ | cytoplasm | - | A0A0L8RIF7_SACEU | -
r_0534No2: hexokinase (D-glucose:ATP) (No2) | pmet_r_0534 + 4.9781e-06 prot_A0A0L8RMG9 -> ADP + D-glucose 6-phosphate + H+ | cytoplasm | - | A0A0L8RMG9_SACEU | -
r_0534No3: hexokinase (D-glucose:ATP) (No3) | pmet_r_0534 + 4.9781e-06 prot_A0A0L8RPT1 -> ADP + D-glucose 6-phosphate + H+ | cytoplasm | - | A0A0L8RPT1_SACEU | -
r_0534No4: hexokinase (D-glucose:ATP) (No4) | 4.9781e-06 prot_A0A0L8RF89 + pmet_r_0534 -> ADP + D-glucose 6-phosphate + H+ | cytoplasm | - | A0A0L8RF89_SACEU | -
r_0534No5: hexokinase (D-glucose:ATP) (No5) | 4.9781e-06 prot_A0A0L8RL34 + pmet_r_0534 -> ADP + D-glucose 6-phosphate + H+ | cytoplasm | - | A0A0L8RL34_SACEU | -
arm_r_0535: hexokinase (D-mannose:ATP) (arm) | ATP + D-mannose -> pmet_r_0535 | cytoplasm | - | A0A0L8RIF7_SACEU or A0A0L8RF89_SACEU or A0A0L8RL34_SACEU | -
r_0535No1: hexokinase (D-mannose:ATP) (No1) | 4.9781e-06 prot_A0A0L8RIF7 + pmet_r_0535 -> ADP + D-mannose 6-phosphate + H+ | cytoplasm | - | A0A0L8RIF7_SACEU | -
r_0535No2: hexokinase (D-mannose:ATP) (No2) | 4.9781e-06 prot_A0A0L8RF89 + pmet_r_0535 -> ADP + D-mannose 6-phosphate + H+ | cytoplasm | - | A0A0L8RF89_SACEU | -
r_0535No3: hexokinase (D-mannose:ATP) (No3) | 4.9781e-06 prot_A0A0L8RL34 + pmet_r_0535 -> ADP + D-mannose 6-phosphate + H+ | cytoplasm | - | A0A0L8RL34_SACEU | -
arm_r_0661: isocitrate dehydrogenase (NADP+), peroxisomal (arm) | isocitrate + NADP(+) -> pmet_r_0661 | peroxisome | - | A0A0L8RER2_SACEU or A0A0L8RD82_SACEU or A0A0L8RMC1_SACEU | -
r_0661No1: isocitrate dehydrogenase (NADP+), peroxisomal (No1) | 4.7646e-06 prot_A0A0L8RER2 [cytoplasm] + pmet_r_0661 [peroxisome] -> 2-oxoglutarate [peroxisome] + CO2 [peroxisome] + NADPH [peroxisome] | several | - | A0A0L8RER2_SACEU | -
r_0218No1: aspartate transaminase (No1) | 2-oxoglutarate [peroxisome] + L-aspartate [peroxisome] + 8.6266e-07 prot_A0A0L8REV9 [cytoplasm] -> L-glutamate [peroxisome] + oxaloacetate [peroxisome] | several | - | A0A0L8REV9_SACEU | -
r_1065No1: tyrosine transaminase (No1) | 3-(4-hydroxyphenyl)pyruvate [peroxisome] + L-glutamate [peroxisome] + 1.9841e-05 prot_A0A0L8REV9 [cytoplasm] -> 2-oxoglutarate [peroxisome] + L-tyrosine [peroxisome] | several | - | A0A0L8REV9_SACEU | -
r_0683No1: L-erythro-4-hydroxyglutamate:2-oxoglutarate aminotransferase (No1) | 2-oxoglutarate [peroxisome] + erythro-4-hydroxy-L-glutamic acid [peroxisome] + 8.6266e-07 prot_A0A0L8REV9 [cytoplasm] -> 4-hydroxy-2-oxoglutarate [peroxisome] + L-glutamate [peroxisome] | several | - | A0A0L8REV9_SACEU | -
r_0218_REVNo1: aspartate transaminase (reversible) (No1) | L-glutamate [peroxisome] + oxaloacetate [peroxisome] + 4.8393e-07 prot_A0A0L8REV9 [cytoplasm] -> 2-oxoglutarate [peroxisome] + L-aspartate [peroxisome] | several | - | A0A0L8REV9_SACEU | -
r_0715_REVNo1: malate dehydrogenase, peroxisomal (reversible) (No1) | H+ [peroxisome] + NADH [peroxisome] + oxaloacetate [peroxisome] + 6.101e-08 prot_A0A0L8RMA9 [cytoplasm] -> (S)-malate [peroxisome] + NAD [peroxisome] | several | - | A0A0L8RMA9_SACEU | -
r_0715No1: malate dehydrogenase, peroxisomal (No1) | (S)-malate [peroxisome] + NAD [peroxisome] + 1.5432e-05 prot_A0A0L8RMA9 [cytoplasm] -> H+ [peroxisome] + NADH [peroxisome] + oxaloacetate [peroxisome] | several | - | A0A0L8RMA9_SACEU | -
r_0661No2: isocitrate dehydrogenase (NADP+), peroxisomal (No2) | 4.7646e-06 prot_A0A0L8RD82 [cytoplasm] + pmet_r_0661 [peroxisome] -> 2-oxoglutarate [peroxisome] + CO2 [peroxisome] + NADPH [peroxisome] | several | - | A0A0L8RD82_SACEU | -
r_0661No3: isocitrate dehydrogenase (NADP+), peroxisomal (No3) | 4.7646e-06 prot_A0A0L8RMC1 [cytoplasm] + pmet_r_0661 [peroxisome] -> 2-oxoglutarate [peroxisome] + CO2 [peroxisome] + NADPH [peroxisome] | several | - | A0A0L8RMC1_SACEU | -
r_0796No1: nucleoside diphosphate kinase (No1) | ATP + dADP + 1.3323e-07 prot_A0A0L8RFN4 -> ADP + dATP | cytoplasm | - | A0A0L8RFN4_SACEU | -
r_0797No1: nucleoside diphosphate kinase (No1) | ATP + dCDP + 1.3323e-07 prot_A0A0L8RFN4 -> ADP + dCTP | cytoplasm | - | A0A0L8RFN4_SACEU | -
r_0798No1: nucleoside diphosphate kinase (No1) | ATP + dGDP + 1.3323e-07 prot_A0A0L8RFN4 -> ADP + dGTP | cytoplasm | - | A0A0L8RFN4_SACEU | -
r_0799No1: nucleoside diphosphate kinase (No1) | ATP + dTDP + 2.0886e-05 prot_A0A0L8RFN4 -> ADP + dTTP | cytoplasm | - | A0A0L8RFN4_SACEU | -
r_0800No1: nucleoside diphosphate kinase (No1) | ATP + GDP + 1.3323e-07 prot_A0A0L8RFN4 -> ADP + GTP | cytoplasm | - | A0A0L8RFN4_SACEU | -
r_0801No1: nucleoside diphosphate kinase (No1) | ATP + IDP + 1.3323e-07 prot_A0A0L8RFN4 -> ADP + ITP | cytoplasm | - | A0A0L8RFN4_SACEU | -
r_0811No1: nucleoside-diphosphate kinase (ATP:UDP) (No1) | ATP + UDP + 1.3323e-07 prot_A0A0L8RFN4 -> ADP + UTP | cytoplasm | - | A0A0L8RFN4_SACEU | -
r_0940No1: proline oxidase (NAD) (No1) | FAD [mitochondrion] + L-proline [mitochondrion] + 0.00015319 prot_A0A0L8REI8 [cytoplasm] -> 1-pyrroline-5-carboxylate [mitochondrion] + FADH2 [mitochondrion] | several | - | A0A0L8REI8_SACEU | -
r_0961No1: pyruvate dehydrogenase (No1) | CoA [mitochondrion] + NAD [mitochondrion] + pyruvate [mitochondrion] + 3.9739e-06 prot_A0A0L8RKX5 [cytoplasm] + 3.9739e-06 prot_A0A0L8RD00 [cytoplasm] + 3.9739e-06 prot_A0A0L8RMJ2 [cytoplasm] + 3.9739e-06 prot_A0A0L8RNA7 [cytoplasm] -> acetyl-CoA [mitochondrion] + CO2 [mitochondrion] + NADH [mitochondrion] | several | - | A0A0L8RMJ2_SACEU and A0A0L8RNA7_SACEU and A0A0L8RKX5_SACEU and A0A0L8RD00_SACEU | -
r_1025No1: sulfate adenylyltransferase (No1) | ATP + H+ + sulphate + 0.00018643 prot_A0A0L8RGN5 -> 5'-adenylyl sulfate + diphosphate | cytoplasm | - | A0A0L8RGN5_SACEU | -
r_1030No1: tetrahydrofolate aminomethyltransferase (No1) | 5,10-methenyl-THF [mitochondrion] + H2O [mitochondrion] + 3.0899e-07 prot_A0A0L8RDK2 [cytoplasm] + 3.0899e-07 prot_A0A0L8RKX5 [cytoplasm] + 3.0899e-07 prot_A0A0L8RNY4 [cytoplasm] + 3.0899e-07 prot_A0A0L8RPE1 [cytoplasm] -> 5-formyltetrahydrofolic acid [mitochondrion] + H+ [mitochondrion] | several | - | A0A0L8RPE1_SACEU and A0A0L8RNY4_SACEU and A0A0L8RKX5_SACEU and A0A0L8RDK2_SACEU | -
r_0249: CAAX farnesyltransferase | 4-hydroxybenzoate + nonaprenyl diphosphate -> diphosphate + 2 H+ + nonaprenyl 4-hydroxybenzoate | cytoplasm | 2.5.1.58 | A0A0L8RLG5_SACEU and A0A0L8RFS2_SACEU | -
r_0249_REV: CAAX farnesyltransferase (reversible) | diphosphate + 2 H+ + nonaprenyl 4-hydroxybenzoate -> 4-hydroxybenzoate + nonaprenyl diphosphate | cytoplasm | 2.5.1.58 | A0A0L8RLG5_SACEU and A0A0L8RFS2_SACEU | -
r_0721: malonyl-CoA-ACP transacylase | malonyl-CoA + ACP1 -> carboxyacetyl-ACP + CoA | mitochondrion | 2.3.1.39 | A0A0L8RFD4_SACEU and A0A0L8RBA3_SACEU | -
r_0721_REV: malonyl-CoA-ACP transacylase (reversible) | carboxyacetyl-ACP + CoA -> malonyl-CoA + ACP1 | mitochondrion | 2.3.1.39 | A0A0L8RFD4_SACEU and A0A0L8RBA3_SACEU | -
arm_r_0303: citrate to cis-aconitate(3-), cytoplasmic (arm) | citrate -> pmet_r_0303 | cytoplasm | - | A0A0L8REX6_SACEU or A0A0L8RGC2_SACEU | -
r_0303No1: citrate to cis-aconitate(3-), cytoplasmic (No1) | 1.382e-10 prot_A0A0L8REX6 + pmet_r_0303 -> cis-aconitate + H2O | cytoplasm | - | A0A0L8REX6_SACEU | -
arm_r_2305: cis-aconitate(3-) to isocitrate (arm) | cis-aconitate + H2O -> pmet_r_2305 | cytoplasm | - | A0A0L8REX6_SACEU or A0A0L8RGC2_SACEU | -
r_2305No1: cis-aconitate(3-) to isocitrate (No1) | 1.382e-10 prot_A0A0L8REX6 + pmet_r_2305 -> isocitrate | cytoplasm | - | A0A0L8REX6_SACEU | -
arm_r_2305_REV: cis-aconitate(3-) to isocitrate (reversible) (arm) | isocitrate -> pmet_r_2305_REV | cytoplasm | - | A0A0L8REX6_SACEU or A0A0L8RGC2_SACEU | -
r_2305_REVNo1: cis-aconitate(3-) to isocitrate (reversible) (No1) | 1.382e-10 prot_A0A0L8REX6 + pmet_r_2305_REV -> cis-aconitate + H2O | cytoplasm | - | A0A0L8REX6_SACEU | -
arm_r_0303_REV: citrate to cis-aconitate(3-), cytoplasmic (reversible) (arm) | cis-aconitate + H2O -> pmet_r_0303_REV | cytoplasm | - | A0A0L8REX6_SACEU or A0A0L8RGC2_SACEU | -
r_0303_REVNo1: citrate to cis-aconitate(3-), cytoplasmic (reversible) (No1) | 1.382e-10 prot_A0A0L8REX6 + pmet_r_0303_REV -> citrate | cytoplasm | - | A0A0L8REX6_SACEU | -
r_0303_REVNo2: citrate to cis-aconitate(3-), cytoplasmic (reversible) (No2) | 1.382e-10 prot_A0A0L8RGC2 + pmet_r_0303_REV -> citrate | cytoplasm | - | A0A0L8RGC2_SACEU | -
r_2305_REVNo2: cis-aconitate(3-) to isocitrate (reversible) (No2) | 1.382e-10 prot_A0A0L8RGC2 + pmet_r_2305_REV -> cis-aconitate + H2O | cytoplasm | - | A0A0L8RGC2_SACEU | -
r_2305No2: cis-aconitate(3-) to isocitrate (No2) | 1.382e-10 prot_A0A0L8RGC2 + pmet_r_2305 -> isocitrate | cytoplasm | - | A0A0L8RGC2_SACEU | -
r_0303No2: citrate to cis-aconitate(3-), cytoplasmic (No2) | 1.382e-10 prot_A0A0L8RGC2 + pmet_r_0303 -> cis-aconitate + H2O | cytoplasm | - | A0A0L8RGC2_SACEU | -
r_0668No1: itaconate-CoA ligase (ADP-forming) (No1) | ATP [mitochondrion] + CoA [mitochondrion] + itaconate [mitochondrion] + 4.7241e-06 prot_A0A0L8RB35 [cytoplasm] + 4.7241e-06 prot_A0A0L8RJX1 [cytoplasm] -> ADP [mitochondrion] + itaconyl-CoA [mitochondrion] + phosphate [mitochondrion] | several | - | A0A0L8RJX1_SACEU and A0A0L8RB35_SACEU | -
r_0668_REVNo1: itaconate-CoA ligase (ADP-forming) (reversible) (No1) | ADP [mitochondrion] + itaconyl-CoA [mitochondrion] + phosphate [mitochondrion] + 1.2626e-05 prot_A0A0L8RB35 [cytoplasm] + 1.2626e-05 prot_A0A0L8RJX1 [cytoplasm] -> ATP [mitochondrion] + CoA [mitochondrion] + itaconate [mitochondrion] | several | - | A0A0L8RJX1_SACEU and A0A0L8RB35_SACEU | -
r_0802No1: nucleoside diphosphate kinase (No1) | ATP + dIDP + 1.3323e-07 prot_A0A0L8RFN4 -> ADP + dITP | cytoplasm | - | A0A0L8RFN4_SACEU | -
r_0802_REVNo1: nucleoside diphosphate kinase (reversible) (No1) | ADP + dITP + 2.0886e-05 prot_A0A0L8RFN4 -> ATP + dIDP | cytoplasm | - | A0A0L8RFN4_SACEU | -
r_0803No1: nucleoside diphosphate kinase (No1) | ATP + dUDP + 1.3323e-07 prot_A0A0L8RFN4 -> ADP + dUTP | cytoplasm | - | A0A0L8RFN4_SACEU | -
r_0803_REVNo1: nucleoside diphosphate kinase (reversible) (No1) | ADP + dUTP + 2.0886e-05 prot_A0A0L8RFN4 -> ATP + dUDP | cytoplasm | - | A0A0L8RFN4_SACEU | -